Methyl-coenzyme M reduction in Methanopyrus kandleri AV19

Class: One-carbon metabolism. Proteins placed by automatic annotation (unreviewed entries).

Sub-pathway: methane from methyl-coenzyme M
Step 1 of 1: coenzyme-B sulfoethylthiotransferase (EC 2.8.4.1). Genes: mcrB (MK0651, F1SVF3), mrtA (MK1487, Q8TVA5), mcrG (MK0654, Q8TXL0)
  coenzyme B + methyl-coenzyme M = coenzyme M-coenzyme B heterodisulfide + methane [RHEA:12532]
